2739433.3 (emmamglass/ProbioticsAndWomensHealth): Nitrotoluene degradation
Organism: Erythrobacter mangrovi
3 reactions and 2 genes.
The model file names no subsystems; reactions are grouped by the subsystem or pathway that their identifiers have in BiGG, VMH, KEGG or MetaCyc, so a group may be only a fragment of its pathway.
Identifiers like emv:HQR01_03655 are KEGG genes, often of other species, which seem to stand in for this genome's matching genes.

- Trinitrotoluene + 2 NADPH + 2 H+ <-> 4-Hydroxylamino-2,6-dinitrotoluene + H2O + 2 NADP in the cytosol. rxn07804 (EC 1.-.-.-), encoded by emv:HQR01_03655 or emv:HQR01_12180.
- 2 NADH + 2 H+ + Trinitrotoluene <-> H2O + 2 NAD + 4-Hydroxylamino-2,6-dinitrotoluene in the cytosol. rxn07807 (EC 1.-.-.-), encoded by emv:HQR01_03655 or emv:HQR01_12180.
- 2 NADH + 2 H+ + Trinitrotoluene <-> 2-Hydroxylamino-4,6-dinitrotoluene + H2O + 2 NAD in the cytosol. rxn07832 (EC 1.-.-.-), encoded by emv:HQR01_03655 or emv:HQR01_12180.